Pathway: Starch and sucrose metabolism - Neisseria gonorrhoeae NCCP11945
KEGG pathway ngk00500
Organism: Neisseria gonorrhoeae NCCP11945 (Prokaryotes > Bacteria > Betaproteobacteria > Neisseria)
Derived from the reference map by orthology, which does not show that the pathway is active here.
Class: Metabolism > Carbohydrate metabolism

Reactions
* D-Glucose 1-phosphate => UDP-glucose. UTP + D-Glucose 1-phosphate <=> Diphosphate + UDP-glucose (R00289, EC 2.7.7.9). Catalysed by UTP--glucose-1-phosphate uridylyltransferase: NGK_0355.
* D-Glucose 1-phosphate <=> D-Glucose 6-phosphate (R08639, EC 5.4.2.2). Catalysed by phosphomannomutase / phosphoglucomutase: NGK_0533.
* D-Glucose => D-Glucose 6-phosphate. ATP + D-Glucose <=> ADP + D-Glucose 6-phosphate (R00299, EC 2.7.1.2). Catalysed by glucokinase: NGK_1172.
* beta-D-Glucose 1-phosphate <=> D-Glucose 6-phosphate (R11310, EC 5.4.2.6). Catalysed by beta-phosphoglucomutase: NGK_1863.
* D-Glucose 6-phosphate <=> D-Fructose 6-phosphate (R00771, EC 5.3.1.9). Catalysed by glucose-6-phosphate isomerase: NGK_2055, NGK_1169.
* Maltose => D-Glucose + beta-D-Glucose 1-phosphate. Maltose + Orthophosphate <=> D-Glucose + beta-D-Glucose 1-phosphate (R01555, EC 2.4.1.8). Catalysed by maltose phosphorylase: NGK_1865, NGK_1866, NGK_1864.
